Streptomycin biosynthesis in Collimonas fungivorans (strain Ter331)
Subsystem of Path2Models BMID000000142025, a genome-scale metabolic model of Collimonas fungivorans (strain Ter331). It holds 8 reactions and 16 genes.
The model assigns no subsystems; reactions are grouped by the KEGG pathway of their KEGG reaction, so a group may be only a fragment of its pathway. Arrows are two-way because the pipeline did not curate directions.

- H(+) + beta-D-glucose 6-phosphate(2-) + ADP <=> ATP + D-glucopyranose in the intracellular. ATP:D-glucose 6-phosphotransferase (EC 2.7.1.1, 2.7.1.2), encoded by CFU_1446. KEGG R00299.
- H2O + 1D-myo-inositol 3-phosphate(2-) <=> myo-inositol + phosphate in the intracellular. 1D-myo-Inositol 3-phosphate phosphohydrolase (EC 3.1.3.25), encoded by CFU_2489. KEGG R01187.
- H(+) + NADH(2-) + 2,4,6/3,5-pentahydroxycyclohexanone <=> myo-inositol + NAD(+) in the intracellular. myo-Inositol:NAD+ 2-oxidoreductase (EC 1.1.1.18), encoded by CFU_1934 or CFU_1935. KEGG R01183.
- H(+) + dTDP-4-dehydro-6-deoxy-L-mannose(2-) + NADPH <=> NADP(+) + dTDP-6-deoxy-beta-L-mannose in the intracellular. dTDP-6-deoxy-L-talose:NADP+ 4-oxidoreductase (EC 1.1.1.133, 1.1.1.134), encoded by CFU_0809 or MetaCyc_GJNH_815_MONOMER. KEGG R02776, R02777.
- dTDP-4-dehydro-6-deoxy-L-mannose(2-) <=> dTDP-4-dehydro-6-deoxy-alpha-D-glucose in the intracellular. dTDP-4-dehydro-6-deoxy-D-glucose 3,5-epimerase (EC 5.1.3.13), encoded by CFU_0808 or MetaCyc_GJNH_814_MONOMER. KEGG R06514.
- H2O + dTDP-4-dehydro-6-deoxy-alpha-D-glucose <=> dTDP-alpha-D-glucose in the intracellular. dTDPglucose 4,6-hydro-lyase (EC 4.2.1.46), encoded by CFU_0806 or MetaCyc_GJNH_812_MONOMER. KEGG R06513.
- H(+) + diphosphate(3-) + dTDP-alpha-D-glucose <=> H(+) + dTTP(3-) + alpha-D-glucose 1-phosphate(2-) in the intracellular. dTTP:alpha-D-glucose-1-phosphate thymidylyltransferase (EC 2.7.7.24, 2.7.7.33), encoded by CFU_0807 or MetaCyc_GJNH_813_MONOMER or MetaCyc_GJNH_3658_MONOMER. KEGG R02328.
- beta-D-glucose 6-phosphate(2-) <=> alpha-D-glucose 1-phosphate(2-) in the intracellular. alpha-D-Glucose 1-phosphate 1,6-phosphomutase (EC 5.4.2.2, 5.4.2.5), encoded by CFU_0814 or CFU_1723 or CFU_2724. KEGG R08639.